EMBL GEMs Idiomarina salinarum ISL 52: Transport
Organism: Idiomarina salinarum ISL 52
34 reactions and 30 genes.
The model file names no subsystems; reactions are grouped by the subsystem or pathway that their identifiers have in BiGG, VMH, KEGG or MetaCyc, so a group may be only a fragment of its pathway.

reaction | equation | compartment | EC | gene rule | PMID
2 Phosphoglycolate transport inout via proton symport | H+ [extracellular space] + 2-Phosphoglycolate [extracellular space] <-> 2-Phosphoglycolate [cytosol] + H+ [cytosol] | several | - | - | -
3  AMP transport inout via proton symport | 3'-AMP [extracellular space] + H+ [extracellular space] <-> H+ [cytosol] + 3'-AMP [cytosol] | several | - | - | -
3  CMP transport in via proton symport | 3'-cmp [extracellular space] + H+ [extracellular space] <-> H+ [cytosol] + 3'-cmp [cytosol] | several | - | - | -
Guanosine 3  phsophate transport inout via proton symport | 3'-GMP [extracellular space] + H+ [extracellular space] <-> H+ [cytosol] + 3'-GMP [cytosol] | several | - | - | -
3  UMP transport in via proton symport | 3'-UMP [extracellular space] + H+ [extracellular space] <-> H+ [cytosol] + 3'-UMP [cytosol] | several | - | - | -
Adenosine transport in via proton symport | Adenosine [extracellular space] + H+ [extracellular space] -> Adenosine [cytosol] + H+ [cytosol] | several | - | WP_034774811.1 | -
L aspartate reversible transport via proton symport | L-Aspartate [extracellular space] + H+ [extracellular space] <-> L-Aspartate [cytosol] + H+ [cytosol] | several | - | WP_034773778.1 | -
Cadminum transport out via antiport | Cadmium [cytosol] + H+ [extracellular space] + Potassium [extracellular space] -> H+ [cytosol] + Potassium [cytosol] + Cadmium [extracellular space] | several | - | - | -
Citrate transport in via Ni complex | Citrate [extracellular space] + H+ [extracellular space] + Nickel [extracellular space] -> Citrate [cytosol] + H+ [cytosol] + Nickel [cytosol] | several | - | - | -
Copper export via ATPase | ATP [cytosol] + Cu2+ [cytosol] + H2O [cytosol] -> ADP [cytosol] + H+ [cytosol] + Phosphate [cytosol] + Cu2+ [extracellular space] | several | 3.6.3.4 | WP_034775767.1 | -
Cytidine transport in via proton symport | Cytidine [extracellular space] + H+ [extracellular space] -> Cytidine [cytosol] + H+ [cytosol] | several | - | WP_034774811.1 | -
D-alanine transport via proton symport | D-Alanine [extracellular space] + H+ [extracellular space] <-> D-Alanine [cytosol] + H+ [cytosol] | several | - | WP_034774386.1 | -
D-serine transport via proton symport | H+ [extracellular space] + D-Serine [extracellular space] <-> H+ [cytosol] + D-Serine [cytosol] | several | - | WP_034774386.1 | -
Iron (II) transport via ABC system | ATP [cytosol] + H2O [cytosol] + Fe2+ [extracellular space] -> ADP [cytosol] + Fe2+ [cytosol] + H+ [cytosol] + Phosphate [cytosol] | several | - | WP_034775077.1 | -
Iron  III  dicitrate transport via ABC system | ATP [cytosol] + H2O [cytosol] + 2 Citrate [extracellular space] + Fe3+ [extracellular space] -> ADP [cytosol] + 2 Citrate [cytosol] + Fe3+ [cytosol] + H+ [cytosol] + Phosphate [cytosol] | several | - | WP_034775897.1 | -
D-fructose transport via PEP:Pyr PTS | Phosphoenolpyruvate [cytosol] + D-Fructose [extracellular space] -> D-Fructose 1-phosphate [cytosol] + Pyruvate [cytosol] | several | - | WP_034773314.1 or (WP_034773311.1 and WP_034773314.1 and WP_034773529.1) | -
L glutamate transport via proton symport  reversible | L-Glutamate [extracellular space] + H+ [extracellular space] <-> L-Glutamate [cytosol] + H+ [cytosol] | several | - | WP_034773778.1 or WP_034773837.1 | -
Na+/glutamate symport | L-Glutamate [extracellular space] + Sodium [extracellular space] -> L-Glutamate [cytosol] + Sodium [cytosol] | several | - | WP_034773778.1 or WP_034773837.1 | -
Glycine betaine transport via proton symport, reversible | Glycine betaine [extracellular space] + H+ [extracellular space] <-> Glycine betaine [cytosol] + H+ [cytosol] | several | - | - | -
Mercury transport | Hg2+ [extracellular space] <-> Hg2+ [cytosol] | several | - | - | -
L histidine reversible transport via proton symport | H+ [extracellular space] + L-Histidine [extracellular space] <-> H+ [cytosol] + L-Histidine [cytosol] | several | - | WP_034775834.1 | -
Inositol transport in via proton symport | H+ [extracellular space] + Myo-Inositol [extracellular space] <-> H+ [cytosol] + Myo-Inositol [cytosol] | several | - | - | -
Malate HNa lactate antiporter | L-Lactate [cytosol] + Sodium [cytosol] + 2 H+ [extracellular space] + L-Malate [extracellular space] -> 2 H+ [cytosol] + L-Malate [cytosol] + L-Lactate [extracellular space] + Sodium [extracellular space] | several | - | WP_034774379.1 | -
Magnesium transport in/out via permease (no H+) | Magnesium [extracellular space] -> Magnesium [cytosol] | several | - | WP_034773308.1 or WP_034773758.1 | -
Manganese transport in via proton symport | H+ [extracellular space] + Mn2+ [extracellular space] -> H+ [cytosol] + Mn2+ [cytosol] | several | - | WP_034775821.1 | -
NADH: quinone oxidoreductas, NQR-type | 4 H+ [cytosol] + Sodium [cytosol] + NADH [cytosol] + Ubiquinone-8 [cytosol] -> NAD+ [cytosol] + Ubiquinol-8 [cytosol] + 3 H+ [periplasm] + Sodium [periplasm] | several | - | WP_034773764.1 and WP_034773765.1 and WP_034773766.1 and WP_034773767.1 and WP_034773768.1 and WP_034773769.1 | -
Octadecanoate transport via proton symport | H+ [periplasm] + Octadecanoate (n-C18:0) [periplasm] -> H+ [cytosol] + Octadecanoate (n-C18:0) [cytosol] | several | - | WP_034774911.1 | -
Octadecenoate transport via proton symport | H+ [periplasm] + Octadecenoate (n-C18:1) [periplasm] -> H+ [cytosol] + Octadecenoate (n-C18:1) [cytosol] | several | - | WP_034774911.1 | -
Ferredoxin:NAD oxidoreductase ( 2 protons traslocation) | 3 H+ [cytosol] + NAD+ [cytosol] + Ferredoxin (reduced form 4:2) [cytosol] -> NADH [cytosol] + 2 H+ [extracellular space] + Ferredoxin (oxidized form 4:2) [cytosol] | several | - | WP_034774002.1 and WP_034774004.1 and WP_034774007.1 and WP_034774010.1 and WP_051986019.1 and WP_051986020.1 | -
Sulfate transport in via proton symport | H+ [extracellular space] + Sulfate [extracellular space] -> H+ [cytosol] + Sulfate [cytosol] | several | - | WP_034775815.1 | -
Sulfur diffusion | Sulfur [extracellular space] <-> Sulfur [cytosol] | several | - | none (spontaneous) | -
Thymidine transport in via proton symport | H+ [extracellular space] + Thymidine [extracellular space] -> H+ [cytosol] + Thymidine [cytosol] | several | - | WP_034774811.1 | -
Nitrite transport in via proton symport, reversible | H+ [extracellular space] + Nitrite [extracellular space] <-> H+ [cytosol] + Nitrite [cytosol] | several | - | WP_034776095.1 | -
Nitrate transport in via nitrite antiport | Nitrite [cytosol] + Nitrate [extracellular space] -> Nitrate [cytosol] + Nitrite [extracellular space] | several | - | WP_034776095.1 | -

Genes: WP_034774811.1, WP_034773778.1, WP_034775767.1, WP_034774386.1, WP_034775077.1, WP_034775897.1, WP_034773314.1, WP_034773311.1, WP_034773529.1, WP_034773837.1, WP_034775834.1, WP_034774379.1, WP_034773308.1, WP_034773758.1, WP_034775821.1, WP_034773764.1, WP_034773765.1, WP_034773766.1, WP_034773767.1, WP_034773768.1, WP_034773769.1, WP_034776095.1, WP_034774911.1, WP_034774002.1, WP_034774004.1, WP_034774007.1, WP_034774010.1, WP_051986019.1, WP_051986020.1, WP_034775815.1